Organism: Gluconobacter roseus NBRC 3990. Proteins placed by automatic annotation (unreviewed entries).

Sub-pathway: D-ribose 5-phosphate from D-ribulose 5-phosphate (non-oxidative stage)
Step 1 of 1: ribose-5-phosphate isomerase (EC 5.3.1.6). Genes: rpiA (GRO01_04040, A0A4Y3M633)
  aldehydo-D-ribose 5-phosphate = D-ribulose 5-phosphate [RHEA:14657]

Sub-pathway: D-glyceraldehyde 3-phosphate and beta-D-fructose 6-phosphate from D-ribose 5-phosphate and D-xylulose 5-phosphate (non-oxidative stage)
Step 2 of 3: transaldolase (EC 2.2.1.2). Genes: tal (GRO01_04000, A0A4Y3M2P8)
  D-sedoheptulose 7-phosphate + D-glyceraldehyde 3-phosphate = D-erythrose 4-phosphate + beta-D-fructose 6-phosphate [RHEA:17053]

Sub-pathway: D-ribulose 5-phosphate from D-glucose 6-phosphate (oxidative stage)
Step 1 of 3: glucose-6-phosphate dehydrogenase (NADP(+)) (EC 1.1.1.49); glucose-6-phosphate dehydrogenase [NAD(P)(+)] (EC 1.1.1.363). Genes: zwf (GRO01_14140, A0A4Y3M8P4)
  D-glucose 6-phosphate + NADP(+) = 6-phospho-D-glucono-1,5-lactone + NADPH + H(+) [RHEA:15841]
Step 2 of 3: 6-phosphogluconolactonase (EC 3.1.1.31). Genes: pgl (GRO01_04030, A0A4Y3M398)
  6-phospho-D-glucono-1,5-lactone + H2O = 6-phospho-D-gluconate + H(+) [RHEA:12556]

Not placed at a step:
Other members. Genes: gnd (GRO01_04010, A0A4Y3M2H6)

Pathway: pentose phosphate pathway (carbohydrate degradation) in Gluconobacter roseus NBRC 3990.
